One subsystem of Fruitfly-GEM, a genome-scale metabolic model of Drosophila melanogaster, version 2.1.0: 48 reactions and 36 genes (part 1 of 2).

reaction | equation | compartment | EC | gene rule | PMID
1-acylglycerol acylhydrolase | 1-acylglycerol-VLDL pool + H2O => fatty acid-VLDL pool + glycerol | cytosol | 3.1.1.23 | CG15111 | -
fatty acid-uptake pool formation | 0.5 fatty acid-chylomicron pool + 0.5 fatty acid-VLDL pool => fatty acid-uptake pool | extracellular | - | - | -
(10Z)-heptadecenoic acid formation | fatty acid-uptake pool => 0.0001 (10Z)-heptadecenoic acid + 0.0001 (11Z,14Z)-eicosadienoic acid + 0.0001 (11Z,14Z,17Z)-eicosatrienoic acid + 0.0001 (13Z)-eicosenoic acid + 0.0001 (13Z)-octadecenoic acid + 0.0001 (13Z,16Z)-docosadienoic acid + 0.0001 (4Z,7Z,10Z,13Z,16Z)-DPA + 0.0001 (6Z,9Z)-octadecadienoic acid + 0.0001 (6Z,9Z,12Z,15Z,18Z)-TPA + 0.0001 (6Z,9Z,12Z,15Z,18Z,21Z)-THA + 0.0001 (7Z)-octadecenoic acid + 0.0001 (7Z)-tetradecenoic acid + 0.0001 (9E)-tetradecenoic acid + 0.0001 (9Z,12Z,15Z,18Z)-TTA + 0.0001 (9Z,12Z,15Z,18Z,21Z)-TPA + 0.0001 10,13,16,19-docosatetraenoic acid + 0.0001 (10Z,13Z,16Z)-docosatrienoic acid + 0.0001 12,15,18,21-tetracosatetraenoic acid + 0.0001 13,16,19-docosatrienoic acid + 0.0001 7-palmitoleic acid + 0.0001 8,11-eicosadienoic acid + 0.0001 9-eicosenoic acid + 0.0001 9-heptadecylenic acid + 0.0001 adrenic acid + 0.0082 arachidonate + 0.0001 behenic acid + 0.0001 cerotic acid + 0.0001 cis-cetoleic acid + 0.0001 cis-erucic acid + 0.0001 cis-gondoic acid + 0.0001 cis-vaccenic acid + 0.0041 DHA + 0.002 dihomo-gamma-linolenate + 0.0001 DPA + 0.0001 eicosanoate + 0.0001 elaidate + 0.001 EPA + 0.0001 gamma-linolenate + 0.0001 heneicosanoic acid + 0.0001 lauric acid + 0.0001 lignocerate + 0.1535 linoleate + 0.0092 linolenate + 0.0001 margaric acid + 0.0001 mead acid + 0.0338 myristic acid + 0.0001 nervonic acid + 0.0001 nonadecylic acid + 0.3837 oleate + 0.0001 omega-3-arachidonic acid + 0.3015 palmitate + 0.0522 palmitolate + 0.0001 pentadecylic acid + 0.0001 physeteric acid + 0.046 stearate + 0.0001 stearidonic acid + 0.0001 tricosanoic acid + 0.0001 tridecylic acid + 0.0001 ximenic acid | extracellular | - | - | -
lipoprotein lipase (HDL) | HDL => 20 cholesterol + 160 cholesterol-ester pool + HDL remnant | extracellular | 3.1.1.34 | CG10116 or CG10163 or CG10357 or CG13282 or CG13562 or CG14034 or CG17191 or CG17192 or CG17292 or CG18258 or CG18641 or CG1986 or CG34447 or CG34448 or CG4582 or CG5162 or CG5665 or CG6271 or CG6277 or CG6283 or CG6295 or CG6296 or CG6431 or CG6472 or CG6675 or CG6847 or CG7367 or Yp1 or Yp2 or Yp3 or sxe2 | -
lipoprotein lipase (LDL) | LDL => 680 cholesterol + 1515 cholesterol-ester pool + LDL remnant | extracellular | 3.1.1.34 | CG10116 or CG10163 or CG10357 or CG13282 or CG13562 or CG14034 or CG17191 or CG17192 or CG17292 or CG18258 or CG18641 or CG1986 or CG34447 or CG34448 or CG4582 or CG5162 or CG5665 or CG6271 or CG6277 or CG6283 or CG6295 or CG6296 or CG6431 or CG6472 or CG6675 or CG6847 or CG7367 or Yp1 or Yp2 or Yp3 or sxe2 | -
lipid droplet formation | 0.19 1,2-diacylglycerol-LD-TAG pool + 0.0014 1-acyl-PE pool + 0.0024 1-radyl-2-acyl-sn-glycero-3-phosphocholine + 0.0006 2-lysolecithin pool + 0.005 cholesterol + 0.34 cholesterol-ester pool + 0.0008 O-1-alk-1-enyl-2-acyl-sn-glycero-3-phosphoethanolamine + 0.0092 PC-LD pool + 0.0034 PE-LD pool + 0.0016 PI pool + 0.0002 PS-LD pool + 0.0004 SM pool + 0.44 TAG-LD pool + 0.005 fatty acid pool => lipid droplet | cytosol | - | Lsd-1 or Fitm or Lsd-2 or Seipin | -
phospholipids extracellular pool formation | 2 bile-PC pool + PC-LD pool + PE-LD pool => phospholipids extracellular pool | extracellular | - | - | -
(10Z)-heptadecenoic acid formation | fatty acid-LD-TG1 pool (liver tissue) => 0.0001 (10Z)-heptadecenoic acid + 0.0001 (11Z,14Z)-eicosadienoic acid + 0.0001 (11Z,14Z,17Z)-eicosatrienoic acid + 0.0001 (13Z)-eicosenoic acid + 0.0001 (13Z)-octadecenoic acid + 0.0001 (13Z,16Z)-docosadienoic acid + 0.0001 (4Z,7Z,10Z,13Z,16Z)-DPA + 0.0001 (6Z,9Z)-octadecadienoic acid + 0.0001 (6Z,9Z,12Z,15Z,18Z)-TPA + 0.0001 (6Z,9Z,12Z,15Z,18Z,21Z)-THA + 0.0001 (7Z)-octadecenoic acid + 0.0001 (7Z)-tetradecenoic acid + 0.0001 (9E)-tetradecenoic acid + 0.0001 (9Z,12Z,15Z,18Z)-TTA + 0.0001 (9Z,12Z,15Z,18Z,21Z)-TPA + 0.0001 10,13,16,19-docosatetraenoic acid + 0.0001 (10Z,13Z,16Z)-docosatrienoic acid + 0.0001 12,15,18,21-tetracosatetraenoic acid + 0.0001 13,16,19-docosatrienoic acid + 0.0001 7-palmitoleic acid + 0.0001 8,11-eicosadienoic acid + 0.0001 9-eicosenoic acid + 0.0001 9-heptadecylenic acid + 0.0001 adrenic acid + 0.0024 arachidonate + 0.0001 behenic acid + 0.0001 cerotic acid + 0.0001 cis-cetoleic acid + 0.0001 cis-erucic acid + 0.0001 cis-gondoic acid + 0.0208 cis-vaccenic acid + 0.0005 DHA + 0.0013 dihomo-gamma-linolenate + 0.0017 DPA + 0.0001 eicosanoate + 0.0001 elaidate + 0.0013 EPA + 0.0048 gamma-linolenate + 0.0001 heneicosanoic acid + 0.0001 lauric acid + 0.0001 lignocerate + 0.0741 linoleate + 0.0037 linolenate + 0.0001 margaric acid + 0.0001 mead acid + 0.0096 myristic acid + 0.0001 nervonic acid + 0.0001 nonadecylic acid + 0.122 oleate + 0.0001 omega-3-arachidonic acid + 0.64 palmitate + 0.0286 palmitolate + 0.0001 pentadecylic acid + 0.0001 physeteric acid + 0.082 stearate + 0.0028 stearidonic acid + 0.0001 tricosanoic acid + 0.0001 tridecylic acid + 0.0001 ximenic acid | cytosol | - | - | 16137923
(10Z)-heptadecenoic acid formation | fatty acid-LD-PC pool (liver tissue) <=> 0.0005 (10Z)-heptadecenoic acid + 0.0005 (11Z,14Z)-eicosadienoic acid + 0.0005 (11Z,14Z,17Z)-eicosatrienoic acid + 0.0005 (13Z)-eicosenoic acid + 0.0005 (13Z)-octadecenoic acid + 0.0005 (13Z,16Z)-docosadienoic acid + 0.0039 (4Z,7Z,10Z,13Z,16Z)-DPA + 0.0005 (6Z,9Z)-octadecadienoic acid + 0.0005 (6Z,9Z,12Z,15Z,18Z)-TPA + 0.0005 (6Z,9Z,12Z,15Z,18Z,21Z)-THA + 0.0005 (7Z)-octadecenoic acid + 0.0005 (7Z)-tetradecenoic acid + 0.0005 (9E)-tetradecenoic acid + 0.0005 (9Z,12Z,15Z,18Z)-TTA + 0.0005 (9Z,12Z,15Z,18Z,21Z)-TPA + 0.0005 10,13,16,19-docosatetraenoic acid + 0.0005 (10Z,13Z,16Z)-docosatrienoic acid + 0.0005 12,15,18,21-tetracosatetraenoic acid + 0.0005 13,16,19-docosatrienoic acid + 0.0005 7-palmitoleic acid + 0.0005 8,11-eicosadienoic acid + 0.0005 9-eicosenoic acid + 0.0005 9-heptadecylenic acid + 0.0011 adrenic acid + 0.0709 arachidonate + 0.0005 behenic acid + 0.0005 cerotic acid + 0.0005 cis-cetoleic acid + 0.0005 cis-erucic acid + 0.0005 cis-gondoic acid + 0.0271 cis-vaccenic acid + 0.0252 DHA + 0.0228 dihomo-gamma-linolenate + 0.0056 DPA + 0.0005 eicosanoate + 0.0005 elaidate + 0.0109 EPA + 0.0036 gamma-linolenate + 0.0005 heneicosanoic acid + 0.0005 lauric acid + 0.0005 lignocerate + 0.2479 linoleate + 0.0047 linolenate + 0.0005 margaric acid + 0.0005 mead acid + 0.0054 myristic acid + 0.0005 nervonic acid + 0.0005 nonadecylic acid + 0.1143 oleate + 0.0178 omega-3-arachidonic acid + 0.2781 palmitate + 0.0105 palmitolate + 0.0005 pentadecylic acid + 0.0005 physeteric acid + 0.1271 stearate + 0.0026 stearidonic acid + 0.0005 tricosanoic acid + 0.0005 tridecylic acid + 0.0005 ximenic acid | cytosol | - | - | 16137923
(10Z)-heptadecenoic acid formation | fatty acid-LD-SM pool (liver tissue) <=> 0.002 (10Z)-heptadecenoic acid + 0.002 (11Z,14Z)-eicosadienoic acid + 0.002 (11Z,14Z,17Z)-eicosatrienoic acid + 0.002 (13Z)-eicosenoic acid + 0.002 (13Z)-octadecenoic acid + 0.002 (13Z,16Z)-docosadienoic acid + 0.002 (4Z,7Z,10Z,13Z,16Z)-DPA + 0.002 (6Z,9Z)-octadecadienoic acid + 0.002 (6Z,9Z,12Z,15Z,18Z)-TPA + 0.002 (6Z,9Z,12Z,15Z,18Z,21Z)-THA + 0.002 (7Z)-octadecenoic acid + 0.002 (7Z)-tetradecenoic acid + 0.002 (9E)-tetradecenoic acid + 0.002 (9Z,12Z,15Z,18Z)-TTA + 0.002 (9Z,12Z,15Z,18Z,21Z)-TPA + 0.002 10,13,16,19-docosatetraenoic acid + 0.002 (10Z,13Z,16Z)-docosatrienoic acid + 0.002 12,15,18,21-tetracosatetraenoic acid + 0.002 13,16,19-docosatrienoic acid + 0.002 7-palmitoleic acid + 0.002 8,11-eicosadienoic acid + 0.002 9-eicosenoic acid + 0.002 9-heptadecylenic acid + 0.002 adrenic acid + 0.0136 arachidonate + 0.002 behenic acid + 0.002 cerotic acid + 0.002 cis-cetoleic acid + 0.002 cis-erucic acid + 0.002 cis-gondoic acid + 0.0453 cis-vaccenic acid + 0.003 DHA + 0.002 dihomo-gamma-linolenate + 0.002 DPA + 0.002 eicosanoate + 0.002 elaidate + 0.0068 EPA + 0.002 gamma-linolenate + 0.002 heneicosanoic acid + 0.002 lauric acid + 0.002 lignocerate + 0.025 linoleate + 0.0075 linolenate + 0.002 margaric acid + 0.002 mead acid + 0.011 myristic acid + 0.002 nervonic acid + 0.002 nonadecylic acid + 0.061 oleate + 0.002 omega-3-arachidonic acid + 0.557 palmitate + 0.0358 palmitolate + 0.002 pentadecylic acid + 0.002 physeteric acid + 0.138 stearate + 0.002 stearidonic acid + 0.002 tricosanoic acid + 0.002 tridecylic acid + 0.002 ximenic acid | cytosol | - | - | 16137923
Fatty acid pool formation and breakdown | fatty acid pool <=> 0.0004 (10Z)-heptadecenoic acid + 0.0004 (11Z,14Z)-eicosadienoic acid + 0.0004 (11Z,14Z,17Z)-eicosatrienoic acid + 0.0004 (13Z)-eicosenoic acid + 0.0004 (13Z)-octadecenoic acid + 0.0004 (13Z,16Z)-docosadienoic acid + 0.0038 (4Z,7Z,10Z,13Z,16Z)-DPA + 0.0004 (6Z,9Z)-octadecadienoic acid + 0.0004 (6Z,9Z,12Z,15Z,18Z)-TPA + 0.0004 (6Z,9Z,12Z,15Z,18Z,21Z)-THA + 0.0004 (7Z)-octadecenoic acid + 0.0004 (7Z)-tetradecenoic acid + 0.0004 (9E)-tetradecenoic acid + 0.0004 (9Z,12Z,15Z,18Z)-TTA + 0.0004 (9Z,12Z,15Z,18Z,21Z)-TPA + 0.0004 10,13,16,19-docosatetraenoic acid + 0.0004 (10Z,13Z,16Z)-docosatrienoic acid + 0.0004 12,15,18,21-tetracosatetraenoic acid + 0.0004 13,16,19-docosatrienoic acid + 0.0004 7-palmitoleic acid + 0.0004 8,11-eicosadienoic acid + 0.0004 9-eicosenoic acid + 0.0004 9-heptadecylenic acid + 0.0014 adrenic acid + 0.1083 arachidonate + 0.0004 behenic acid + 0.0004 cerotic acid + 0.0004 cis-cetoleic acid + 0.0004 cis-erucic acid + 0.0004 cis-gondoic acid + 0.025 cis-vaccenic acid + 0.0278 DHA + 0.0215 dihomo-gamma-linolenate + 0.0059 DPA + 0.0004 eicosanoate + 0.0004 elaidate + 0.0116 EPA + 0.0029 gamma-linolenate + 0.0004 heneicosanoic acid + 0.0004 lauric acid + 0.0004 lignocerate + 0.1915 linoleate + 0.0084 linolenate + 0.0004 margaric acid + 0.0004 mead acid + 0.0133 myristic acid + 0.0004 nervonic acid + 0.0004 nonadecylic acid + 0.1545 oleate + 0.0115 omega-3-arachidonic acid + 0.222 palmitate + 0.0219 palmitolate + 0.0004 pentadecylic acid + 0.0004 physeteric acid + 0.1498 stearate + 0.0025 stearidonic acid + 0.0004 tricosanoic acid + 0.0004 tridecylic acid + 0.0004 ximenic acid | cytosol | - | - | -
(10Z)-heptadecenoic acid formation | fatty acid-LD-TG2 pool (liver tissue) => 0.0001 (10Z)-heptadecenoic acid + 0.0001 (11Z,14Z)-eicosadienoic acid + 0.0001 (11Z,14Z,17Z)-eicosatrienoic acid + 0.0001 (13Z)-eicosenoic acid + 0.0001 (13Z)-octadecenoic acid + 0.0001 (13Z,16Z)-docosadienoic acid + 0.0016 (4Z,7Z,10Z,13Z,16Z)-DPA + 0.0001 (6Z,9Z)-octadecadienoic acid + 0.0001 (6Z,9Z,12Z,15Z,18Z)-TPA + 0.0001 (6Z,9Z,12Z,15Z,18Z,21Z)-THA + 0.0001 (7Z)-octadecenoic acid + 0.0001 (7Z)-tetradecenoic acid + 0.0001 (9E)-tetradecenoic acid + 0.0001 (9Z,12Z,15Z,18Z)-TTA + 0.0001 (9Z,12Z,15Z,18Z,21Z)-TPA + 0.0001 10,13,16,19-docosatetraenoic acid + 0.0001 (10Z,13Z,16Z)-docosatrienoic acid + 0.0001 12,15,18,21-tetracosatetraenoic acid + 0.0001 13,16,19-docosatrienoic acid + 0.0001 7-palmitoleic acid + 0.0001 8,11-eicosadienoic acid + 0.0001 9-eicosenoic acid + 0.0001 9-heptadecylenic acid + 0.0032 adrenic acid + 0.0521 arachidonate + 0.0001 behenic acid + 0.0001 cerotic acid + 0.0001 cis-cetoleic acid + 0.0001 cis-erucic acid + 0.0001 cis-gondoic acid + 0.0217 cis-vaccenic acid + 0.0081 DHA + 0.0023 dihomo-gamma-linolenate + 0.0018 DPA + 0.0001 eicosanoate + 0.0001 elaidate + 0.0003 EPA + 0.003 gamma-linolenate + 0.0001 heneicosanoic acid + 0.0001 lauric acid + 0.0001 lignocerate + 0.281 linoleate + 0.0119 linolenate + 0.0001 margaric acid + 0.0001 mead acid + 0.0024 myristic acid + 0.0001 nervonic acid + 0.0001 nonadecylic acid + 0.4226 oleate + 0.0001 omega-3-arachidonic acid + 0.12 palmitate + 0.0229 palmitolate + 0.0001 pentadecylic acid + 0.0001 physeteric acid + 0.0384 stearate + 0.0025 stearidonic acid + 0.0001 tricosanoic acid + 0.0001 tridecylic acid + 0.0001 ximenic acid | cytosol | - | - | 16137923
(10Z)-heptadecenoic acid formation | fatty acid-LD-TG3 pool (liver tissue) => 0.0001 (10Z)-heptadecenoic acid + 0.0001 (11Z,14Z)-eicosadienoic acid + 0.0001 (11Z,14Z,17Z)-eicosatrienoic acid + 0.0001 (13Z)-eicosenoic acid + 0.0001 (13Z)-octadecenoic acid + 0.0001 (13Z,16Z)-docosadienoic acid + 0.0011 (4Z,7Z,10Z,13Z,16Z)-DPA + 0.0001 (6Z,9Z)-octadecadienoic acid + 0.0001 (6Z,9Z,12Z,15Z,18Z)-TPA + 0.0001 (6Z,9Z,12Z,15Z,18Z,21Z)-THA + 0.0001 (7Z)-octadecenoic acid + 0.0001 (7Z)-tetradecenoic acid + 0.0001 (9E)-tetradecenoic acid + 0.0001 (9Z,12Z,15Z,18Z)-TTA + 0.0001 (9Z,12Z,15Z,18Z,21Z)-TPA + 0.0001 10,13,16,19-docosatetraenoic acid + 0.0001 (10Z,13Z,16Z)-docosatrienoic acid + 0.0001 12,15,18,21-tetracosatetraenoic acid + 0.0001 13,16,19-docosatrienoic acid + 0.0001 7-palmitoleic acid + 0.0001 8,11-eicosadienoic acid + 0.0001 9-eicosenoic acid + 0.0001 9-heptadecylenic acid + 0.0022 adrenic acid + 0.0264 arachidonate + 0.0001 behenic acid + 0.0001 cerotic acid + 0.0001 cis-cetoleic acid + 0.0001 cis-erucic acid + 0.0001 cis-gondoic acid + 0.0194 cis-vaccenic acid + 0.0221 DHA + 0.0141 dihomo-gamma-linolenate + 0.0038 DPA + 0.0001 eicosanoate + 0.0001 elaidate + 0.0035 EPA + 0.0081 gamma-linolenate + 0.0001 heneicosanoic acid + 0.0001 lauric acid + 0.0001 lignocerate + 0.278 linoleate + 0.0023 linolenate + 0.0001 margaric acid + 0.0001 mead acid + 0.003 myristic acid + 0.0001 nervonic acid + 0.0001 nonadecylic acid + 0.4519 oleate + 0.0001 omega-3-arachidonic acid + 0.0849 palmitate + 0.014 palmitolate + 0.0001 pentadecylic acid + 0.0001 physeteric acid + 0.0584 stearate + 0.0026 stearidonic acid + 0.0001 tricosanoic acid + 0.0001 tridecylic acid + 0.0001 ximenic acid | cytosol | - | - | 16137923
(10Z)-heptadecenoic acid formation | fatty acid-LD-PE pool (liver tissue) => 0.0005 (10Z)-heptadecenoic acid + 0.0005 (11Z,14Z)-eicosadienoic acid + 0.0005 (11Z,14Z,17Z)-eicosatrienoic acid + 0.0005 (13Z)-eicosenoic acid + 0.0005 (13Z)-octadecenoic acid + 0.0005 (13Z,16Z)-docosadienoic acid + 0.0052 (4Z,7Z,10Z,13Z,16Z)-DPA + 0.0005 (6Z,9Z)-octadecadienoic acid + 0.0005 (6Z,9Z,12Z,15Z,18Z)-TPA + 0.0005 (6Z,9Z,12Z,15Z,18Z,21Z)-THA + 0.0005 (7Z)-octadecenoic acid + 0.0005 (7Z)-tetradecenoic acid + 0.0005 (9E)-tetradecenoic acid + 0.0005 (9Z,12Z,15Z,18Z)-TTA + 0.0005 (9Z,12Z,15Z,18Z,21Z)-TPA + 0.0005 10,13,16,19-docosatetraenoic acid + 0.0005 (10Z,13Z,16Z)-docosatrienoic acid + 0.0005 12,15,18,21-tetracosatetraenoic acid + 0.0005 13,16,19-docosatrienoic acid + 0.0005 7-palmitoleic acid + 0.0005 8,11-eicosadienoic acid + 0.0005 9-eicosenoic acid + 0.0005 9-heptadecylenic acid + 0.0007 adrenic acid + 0.2125 arachidonate + 0.0005 behenic acid + 0.0005 cerotic acid + 0.0005 cis-cetoleic acid + 0.0005 cis-erucic acid + 0.0005 cis-gondoic acid + 0.0285 cis-vaccenic acid + 0.0459 DHA + 0.0411 dihomo-gamma-linolenate + 0.0067 DPA + 0.0005 eicosanoate + 0.0005 elaidate + 0.0221 EPA + 0.0011 gamma-linolenate + 0.0005 heneicosanoic acid + 0.0005 lauric acid + 0.0005 lignocerate + 0.1312 linoleate + 0.0166 linolenate + 0.0005 margaric acid + 0.0005 mead acid + 0.0319 myristic acid + 0.0005 nervonic acid + 0.0005 nonadecylic acid + 0.0619 oleate + 0.0163 omega-3-arachidonic acid + 0.1243 palmitate + 0.0327 palmitolate + 0.0005 pentadecylic acid + 0.0005 physeteric acid + 0.1983 stearate + 0.0025 stearidonic acid + 0.0005 tricosanoic acid + 0.0005 tridecylic acid + 0.0005 ximenic acid | cytosol | - | - | 16137923
(10Z)-heptadecenoic acid formation | fatty acid-LD-PS pool (liver tissue) => 0.0005 (10Z)-heptadecenoic acid + 0.0005 (11Z,14Z)-eicosadienoic acid + 0.0005 (11Z,14Z,17Z)-eicosatrienoic acid + 0.0005 (13Z)-eicosenoic acid + 0.0005 (13Z)-octadecenoic acid + 0.0005 (13Z,16Z)-docosadienoic acid + 0.0055 (4Z,7Z,10Z,13Z,16Z)-DPA + 0.0005 (6Z,9Z)-octadecadienoic acid + 0.0005 (6Z,9Z,12Z,15Z,18Z)-TPA + 0.0005 (6Z,9Z,12Z,15Z,18Z,21Z)-THA + 0.0005 (7Z)-octadecenoic acid + 0.0005 (7Z)-tetradecenoic acid + 0.0005 (9E)-tetradecenoic acid + 0.0005 (9Z,12Z,15Z,18Z)-TTA + 0.0005 (9Z,12Z,15Z,18Z,21Z)-TPA + 0.0005 10,13,16,19-docosatetraenoic acid + 0.0005 (10Z,13Z,16Z)-docosatrienoic acid + 0.0005 12,15,18,21-tetracosatetraenoic acid + 0.0005 13,16,19-docosatrienoic acid + 0.0005 7-palmitoleic acid + 0.0005 8,11-eicosadienoic acid + 0.0005 9-eicosenoic acid + 0.0005 9-heptadecylenic acid + 0.0043 adrenic acid + 0.2005 arachidonate + 0.0005 behenic acid + 0.0005 cerotic acid + 0.0005 cis-cetoleic acid + 0.0005 cis-erucic acid + 0.0005 cis-gondoic acid + 0.0131 cis-vaccenic acid + 0.0931 DHA + 0.0089 dihomo-gamma-linolenate + 0.0329 DPA + 0.0005 eicosanoate + 0.0005 elaidate + 0.0286 EPA + 0.0011 gamma-linolenate + 0.0005 heneicosanoic acid + 0.0005 lauric acid + 0.0005 lignocerate + 0.0177 linoleate + 0.0035 linolenate + 0.0005 margaric acid + 0.0005 mead acid + 0.0055 myristic acid + 0.0005 nervonic acid + 0.0005 nonadecylic acid + 0.0323 oleate + 0.0174 omega-3-arachidonic acid + 0.0337 palmitate + 0.0058 palmitolate + 0.0005 pentadecylic acid + 0.0005 physeteric acid + 0.4731 stearate + 0.0025 stearidonic acid + 0.0005 tricosanoic acid + 0.0005 tridecylic acid + 0.0005 ximenic acid | cytosol | - | - | 16137923
(10Z)-heptadecenoic acid formation | fatty acid-LD-PI pool (liver tissue) => 0.0005 (10Z)-heptadecenoic acid + 0.0005 (11Z,14Z)-eicosadienoic acid + 0.0005 (11Z,14Z,17Z)-eicosatrienoic acid + 0.0005 (13Z)-eicosenoic acid + 0.0005 (13Z)-octadecenoic acid + 0.0005 (13Z,16Z)-docosadienoic acid + 0.0124 (4Z,7Z,10Z,13Z,16Z)-DPA + 0.0005 (6Z,9Z)-octadecadienoic acid + 0.0005 (6Z,9Z,12Z,15Z,18Z)-TPA + 0.0005 (6Z,9Z,12Z,15Z,18Z,21Z)-THA + 0.0005 (7Z)-octadecenoic acid + 0.0005 (7Z)-tetradecenoic acid + 0.0005 (9E)-tetradecenoic acid + 0.0005 (9Z,12Z,15Z,18Z)-TTA + 0.0005 (9Z,12Z,15Z,18Z,21Z)-TPA + 0.0005 10,13,16,19-docosatetraenoic acid + 0.0005 (10Z,13Z,16Z)-docosatrienoic acid + 0.0005 12,15,18,21-tetracosatetraenoic acid + 0.0005 13,16,19-docosatrienoic acid + 0.0005 7-palmitoleic acid + 0.0005 8,11-eicosadienoic acid + 0.0005 9-eicosenoic acid + 0.0005 9-heptadecylenic acid + 0.0031 adrenic acid + 0.2118 arachidonate + 0.0005 behenic acid + 0.0005 cerotic acid + 0.0005 cis-cetoleic acid + 0.0005 cis-erucic acid + 0.0005 cis-gondoic acid + 0.0266 cis-vaccenic acid + 0.0269 DHA + 0.0228 dihomo-gamma-linolenate + 0.0101 DPA + 0.0005 eicosanoate + 0.0005 elaidate + 0.0043 EPA + 0.0012 gamma-linolenate + 0.0005 heneicosanoic acid + 0.0005 lauric acid + 0.0005 lignocerate + 0.0678 linoleate + 0.0019 linolenate + 0.0005 margaric acid + 0.0005 mead acid + 0.0056 myristic acid + 0.0005 nervonic acid + 0.0005 nonadecylic acid + 0.136 oleate + 0.0179 omega-3-arachidonic acid + 0.0678 palmitate + 0.0053 palmitolate + 0.0005 pentadecylic acid + 0.0005 physeteric acid + 0.3553 stearate + 0.0027 stearidonic acid + 0.0005 tricosanoic acid + 0.0005 tridecylic acid + 0.0005 ximenic acid | cytosol | - | - | 16137923
(2E)-dodecenoyl-CoA formation | 4(R)-hydroxy-dodec-(6Z)-enoate + CoA => (2E)-dodecenoyl-CoA + H+ + O2 | mitochondria | - | - | -
(2E)-dodecenoyl-CoA formation | 4(S)-hydroxy-dodec-(6Z)-enoate + CoA => (2E)-dodecenoyl-CoA + H+ + O2 | mitochondria | - | - | -
apoA1 formation | HDL remnant => 2 apoA1 + 30 H+ + 90 PC-LD pool + 25 PE-LD pool + 30 PS-LD pool + 75 SM pool | lysosome | - | - | -
HDL formation | 2 apoA1 + 20 cholesterol + 160 cholesterol-ester pool + 30 H+ + 90 PC-LD pool + 25 PE-LD pool + 30 PS-LD pool + 75 SM pool => HDL | endoplasmic reticulum | - | - | -
2-lysolecithin pool formation | LDL remnant => 25 2-lysolecithin pool + apoB100 + 110 CDP-diacylglycerol-LD-PI pool + 220 H+ + 425 PC-LD pool + 30 PE-LD pool + 160 SM pool | lysosome | - | - | -
LDL formation | 25 2-lysolecithin pool + apoB100 + 110 CDP-diacylglycerol-LD-PI pool + 680 cholesterol + 1515 cholesterol-ester pool + 220 H+ + 425 PC-LD pool + 30 PE-LD pool + 160 SM pool => LDL | endoplasmic reticulum | - | - | -
2-lysolecithin pool formation | VLDL remnant => 165 2-lysolecithin pool + apoB100 + 7 apoE + 500 cholesterol + 1645 cholesterol-ester pool + H+ + 2165 PC-LD pool + 185 PE-LD pool + PI pool + 755 SM pool | lysosome | - | - | -
cholesterol-ester pool formation and breakdown | cholesterol-ester pool <=> 0.0004 cholesterol-ester-10,13,16,19-docosa + 0.0004 cholesterol-ester-10,13,16-docosa + 0.0004 cholesterol-ester-10-hepta + 0.0004 cholesterol-ester-11,14,17-eico + 0.0004 cholesterol-ester-11,14-eicosa + 0.0004 cholesterol-ester-11-docose + 0.0004 cholesterol-ester-11-eico + 0.0004 cholesterol-ester-12,15,18,21-tetracosa + 0.0004 cholesterol-ester-13,16,19-doco + 0.0004 cholesterol-ester-13,16-docosa + 0.0004 cholesterol-ester-13-docose + 0.0004 cholesterol-ester-13-eicose + 0.0004 cholesterol-ester-13-octade + 0.0004 cholesterol-ester-15-tetra + 0.0278 cholesterol-ester-4,7,10,13,16,19-doco + 0.0038 cholesterol-ester-4,7,10,13,16-docosa + 0.0116 cholesteryl (5Z,8Z,11Z,14Z,17Z)-eicosapentaenoate + 0.0004 cholesterol-ester-5,8,11-eico + 0.0004 cholesterol-ester-5-tetra + 0.0004 cholesterol-ester-6,9,12,15,18,21-tetra + 0.0004 cholesterol-ester-6,9,12,15,18-tetraco + 0.0025 cholesterol-ester-6,9,12,15-octa + 0.0004 cholesterol-ester-6,9-octa + 0.0059 cholesterol-ester-7,10,13,16,19-docosa + 0.0014 cholesterol-ester-7,10,13,16-docosa + 0.0004 cholesterol-ester-7-hexa + 0.0004 cholesterol-ester-7-octade + 0.0004 cholesterol-ester-7-tetrade + 0.0115 cholesterol-ester-8,11,14,17-eico + 0.0004 cholesterol-ester-8,11-eico + 0.0004 cholesterol-ester-9,12,15,18,21-tetra + 0.0004 cholesterol-ester-9,12,15,18-tetraco + 0.0004 cholesterol-ester-9-eicose + 0.0004 cholesterol-ester-9-heptade + 0.0004 cholesterol-ester-9-octa + 0.0004 cholesterol-ester-9-tetrade + 0.1083 cholesterol-ester-arach + 0.025 cholesterol-ester-cis-vac + 0.0215 cholesterol-ester-dihomo-gamma + 0.0004 cholesterol-ester-docosa + 0.0004 cholesterol-ester-eico + 0.0029 cholesterol-ester-gamma-lin + 0.0004 cholesterol-ester-heneico + 0.0004 cholesterol-ester-hepta + 0.0004 cholesterol-ester-hexacosa + 0.0004 cholesterol-ester-hexecose + 0.0004 cholesterol-ester-laur + 0.1915 cholesterol-ester-lin + 0.0084 cholesterol-ester-linolen + 0.0133 cholesterol-ester-myrist + 0.0004 cholesterol-ester-nanode + 0.1545 cholesterol-ester-ol + 0.222 cholesterol-ester-palm + 0.0219 cholesterol-ester-palmn + 0.0004 cholesterol-ester-penta + 0.1498 cholesterol-ester-stea + 0.0004 cholesterol-ester-tetraco + 0.0004 cholesterol-ester-trico + 0.0004 cholesterol-ester-tridec | lysosome | - | - | -
VLDL formation | 165 2-lysolecithin pool + apoB100 + 7 apoE + 500 cholesterol + 1645 cholesterol-ester pool + H+ + 2165 PC-LD pool + 185 PE-LD pool + PI pool + 755 SM pool + 10385 TAG-VLDL pool => VLDL | endoplasmic reticulum | - | - | -
2-lysolecithin pool formation | chylomicron remnant => 2-lysolecithin pool + apoB48 + apoE + 2 cholesterol + 3 cholesterol-ester pool + 2 H+ + PC-LD pool + PE-LD pool + PI pool + PS-LD pool + SM pool + 90 TAG-chylomicron pool | lysosome | - | - | -
(10Z)-heptadecenoic acid formation | fatty acid-LD-PC pool (liver tissue) => 0.0005 (10Z)-heptadecenoic acid + 0.0005 (11Z,14Z)-eicosadienoic acid + 0.0005 (11Z,14Z,17Z)-eicosatrienoic acid + 0.0005 (13Z)-eicosenoic acid + 0.0005 (13Z)-octadecenoic acid + 0.0005 (13Z,16Z)-docosadienoic acid + 0.0039 (4Z,7Z,10Z,13Z,16Z)-DPA + 0.0005 (6Z,9Z)-octadecadienoic acid + 0.0005 (6Z,9Z,12Z,15Z,18Z)-TPA + 0.0005 (6Z,9Z,12Z,15Z,18Z,21Z)-THA + 0.0005 (7Z)-octadecenoic acid + 0.0005 (7Z)-tetradecenoic acid + 0.0005 (9E)-tetradecenoic acid + 0.0005 (9Z,12Z,15Z,18Z)-TTA + 0.0005 (9Z,12Z,15Z,18Z,21Z)-TPA + 0.0005 10,13,16,19-docosatetraenoic acid + 0.0005 (10Z,13Z,16Z)-docosatrienoic acid + 0.0005 12,15,18,21-tetracosatetraenoic acid + 0.0005 13,16,19-docosatrienoic acid + 0.0005 7-palmitoleic acid + 0.0005 8,11-eicosadienoic acid + 0.0005 9-eicosenoic acid + 0.0005 9-heptadecylenic acid + 0.0011 adrenic acid + 0.0709 arachidonate + 0.0005 behenic acid + 0.0005 cerotic acid + 0.0005 cis-cetoleic acid + 0.0005 cis-erucic acid + 0.0005 cis-gondoic acid + 0.0271 cis-vaccenic acid + 0.0252 DHA + 0.0228 dihomo-gamma-linolenate + 0.0056 DPA + 0.0005 eicosanoate + 0.0005 elaidate + 0.0109 EPA + 0.0036 gamma-linolenate + 0.0005 heneicosanoic acid + 0.0005 lauric acid + 0.0005 lignocerate + 0.2479 linoleate + 0.0047 linolenate + 0.0005 margaric acid + 0.0005 mead acid + 0.0054 myristic acid + 0.0005 nervonic acid + 0.0005 nonadecylic acid + 0.1143 oleate + 0.0178 omega-3-arachidonic acid + 0.2781 palmitate + 0.0105 palmitolate + 0.0005 pentadecylic acid + 0.0005 physeteric acid + 0.1271 stearate + 0.0026 stearidonic acid + 0.0005 tricosanoic acid + 0.0005 tridecylic acid + 0.0005 ximenic acid | endoplasmic reticulum | - | - | 16137923
Fatty acid pool formation and breakdown | fatty acid pool <=> 0.0004 (10Z)-heptadecenoic acid + 0.0004 (11Z,14Z)-eicosadienoic acid + 0.0004 (11Z,14Z,17Z)-eicosatrienoic acid + 0.0004 (13Z)-eicosenoic acid + 0.0004 (13Z)-octadecenoic acid + 0.0004 (13Z,16Z)-docosadienoic acid + 0.0038 (4Z,7Z,10Z,13Z,16Z)-DPA + 0.0004 (6Z,9Z)-octadecadienoic acid + 0.0004 (6Z,9Z,12Z,15Z,18Z)-TPA + 0.0004 (6Z,9Z,12Z,15Z,18Z,21Z)-THA + 0.0004 (7Z)-octadecenoic acid + 0.0004 (7Z)-tetradecenoic acid + 0.0004 (9E)-tetradecenoic acid + 0.0004 (9Z,12Z,15Z,18Z)-TTA + 0.0004 (9Z,12Z,15Z,18Z,21Z)-TPA + 0.0004 10,13,16,19-docosatetraenoic acid + 0.0004 (10Z,13Z,16Z)-docosatrienoic acid + 0.0004 12,15,18,21-tetracosatetraenoic acid + 0.0004 13,16,19-docosatrienoic acid + 0.0004 7-palmitoleic acid + 0.0004 8,11-eicosadienoic acid + 0.0004 9-eicosenoic acid + 0.0004 9-heptadecylenic acid + 0.0014 adrenic acid + 0.1083 arachidonate + 0.0004 behenic acid + 0.0004 cerotic acid + 0.0004 cis-cetoleic acid + 0.0004 cis-erucic acid + 0.0004 cis-gondoic acid + 0.025 cis-vaccenic acid + 0.0278 DHA + 0.0215 dihomo-gamma-linolenate + 0.0059 DPA + 0.0004 eicosanoate + 0.0004 elaidate + 0.0116 EPA + 0.0029 gamma-linolenate + 0.0004 heneicosanoic acid + 0.0004 lauric acid + 0.0004 lignocerate + 0.1915 linoleate + 0.0084 linolenate + 0.0004 margaric acid + 0.0004 mead acid + 0.0133 myristic acid + 0.0004 nervonic acid + 0.0004 nonadecylic acid + 0.1545 oleate + 0.0115 omega-3-arachidonic acid + 0.222 palmitate + 0.0219 palmitolate + 0.0004 pentadecylic acid + 0.0004 physeteric acid + 0.1498 stearate + 0.0025 stearidonic acid + 0.0004 tricosanoic acid + 0.0004 tridecylic acid + 0.0004 ximenic acid | endoplasmic reticulum | - | - | -
TAG-chylomicron pool formation | TAG-extraction => 0.5 TAG-chylomicron pool + 0.5 TAG-VLDL pool | extracellular | - | - | -
1-acylglycerol-3-phosphate pool formation and breakdown | 1-acylglycerol-3P pool <=> 0.0004 1-acylglycerol-3P-10,13,16,19-doco + 0.0004 1-acylglycerol-3P-10,13,16-docosa + 0.0004 1-acylglycerol-3P-10-heptade + 0.0004 1-acylglycerol-3P-11,14,17-eico + 0.0004 1-acylglycerol-3P-11,14-eicosa + 0.0004 1-acylglycerol-3P-11-docose + 0.0004 1-acylglycerol-3P-11-eico + 0.0004 1-acylglycerol-3P-12,15,18,21-tetra + 0.0004 1-acylglycerol-3P-13,16,19-doco + 0.0004 1-acylglycerol-3P-13,16-docosa + 0.0004 1-acylglycerol-3P-13-docose + 0.0004 1-acylglycerol-3P-13-eicose + 0.0004 1-acylglycerol-3P-13-octade + 0.0004 1-acylglycerol-3P-15-tetra + 0.0278 1-acylglycerol-3P-4,7,10,13,16,19-doco + 0.0038 1-acylglycerol-3P-4,7,10,13,16-docosa + 0.0116 1-acylglycerol-3P-5,8,11,14,17-eico + 0.0004 1-acylglycerol-3P-5,8,11-eico + 0.0004 1-acylglycerol-3P-5-tetrade + 0.0004 1-acylglycerol-3P-6,9,12,15,18,21-tetra + 0.0004 1-acylglycerol-3P-6,9,12,15,18-tetraco + 0.0025 1-acylglycerol-3P-6,9,12,15-octa + 0.0004 1-acylglycerol-3P-6,9-octa + 0.0059 1-acylglycerol-3P-7,10,13,16,19-docosa + 0.0014 1-acylglycerol-3P-7,10,13,16-docosa + 0.0004 1-acylglycerol-3P-7-hexade + 0.0004 1-acylglycerol-3P-7-octade + 0.0004 1-acylglycerol-3P-7-tetrade + 0.0115 1-acylglycerol-3P-8,11,14,17-eico + 0.0004 1-acylglycerol-3P-8,11-eico + 0.0004 1-acylglycerol-3P-9,12,15,18,21-tetra + 0.0004 1-acylglycerol-3P-9,12,15,18-tetraco + 0.0004 1-acylglycerol-3P-9-eicose + 0.0004 1-acylglycerol-3P-9-heptade + 0.0004 1-acylglycerol-3P-9-octade + 0.0004 1-acylglycerol-3P-9-tetrade + 0.1083 1-acylglycerol-3P-arach + 0.025 1-acylglycerol-3P-cis-vac + 0.0215 1-acylglycerol-3P-dihomo-gamma + 0.0004 1-acylglycerol-3P-docosa + 0.0004 1-acylglycerol-3P-eico + 0.0029 1-acylglycerol-3P-gamma-lin + 0.0004 1-acylglycerol-3P-heneico + 0.0004 1-acylglycerol-3P-heptade + 0.0004 1-acylglycerol-3P-hexacosa + 0.0004 1-acylglycerol-3P-hexecose + 0.0004 1-acylglycerol-3P-laur + 0.1915 1-acylglycerol-3P-lin + 0.0084 1-acylglycerol-3P-linolen + 0.0133 1-acylglycerol-3P-myrist + 0.0004 1-acylglycerol-3P-nanode + 0.1545 1-acylglycerol-3P-ol + 0.222 1-acylglycerol-3P-palm + 0.0219 1-acylglycerol-3P-palmn + 0.0004 1-acylglycerol-3P-pentade + 0.1498 1-acylglycerol-3P-stea + 0.0004 1-acylglycerol-3P-tetraco + 0.0004 1-acylglycerol-3P-trico + 0.0004 1-acylglycerol-3P-tridec | cytosol | - | - | -
1-acylglycerol-3P-LD-TG1 pool (liver tissue) formation | 0.0001 1-acylglycerol-3P-10,13,16,19-doco + 0.0001 1-acylglycerol-3P-10,13,16-docosa + 0.0001 1-acylglycerol-3P-10-heptade + 0.0001 1-acylglycerol-3P-11,14,17-eico + 0.0001 1-acylglycerol-3P-11,14-eicosa + 0.0001 1-acylglycerol-3P-11-docose + 0.0001 1-acylglycerol-3P-11-eico + 0.0001 1-acylglycerol-3P-12,15,18,21-tetra + 0.0001 1-acylglycerol-3P-13,16,19-doco + 0.0001 1-acylglycerol-3P-13,16-docosa + 0.0001 1-acylglycerol-3P-13-docose + 0.0001 1-acylglycerol-3P-13-eicose + 0.0001 1-acylglycerol-3P-13-octade + 0.0001 1-acylglycerol-3P-15-tetra + 0.0005 1-acylglycerol-3P-4,7,10,13,16,19-doco + 0.0001 1-acylglycerol-3P-4,7,10,13,16-docosa + 0.0013 1-acylglycerol-3P-5,8,11,14,17-eico + 0.0001 1-acylglycerol-3P-5,8,11-eico + 0.0001 1-acylglycerol-3P-5-tetrade + 0.0001 1-acylglycerol-3P-6,9,12,15,18,21-tetra + 0.0001 1-acylglycerol-3P-6,9,12,15,18-tetraco + 0.0028 1-acylglycerol-3P-6,9,12,15-octa + 0.0001 1-acylglycerol-3P-6,9-octa + 0.0017 1-acylglycerol-3P-7,10,13,16,19-docosa + 0.0001 1-acylglycerol-3P-7,10,13,16-docosa + 0.0286 1-acylglycerol-3P-7-hexade + 0.0001 1-acylglycerol-3P-7-octade + 0.0001 1-acylglycerol-3P-7-tetrade + 0.0001 1-acylglycerol-3P-8,11,14,17-eico + 0.0001 1-acylglycerol-3P-8,11-eico + 0.0001 1-acylglycerol-3P-9,12,15,18,21-tetra + 0.0001 1-acylglycerol-3P-9,12,15,18-tetraco + 0.0001 1-acylglycerol-3P-9-eicose + 0.0001 1-acylglycerol-3P-9-heptade + 0.0001 1-acylglycerol-3P-9-octade + 0.0001 1-acylglycerol-3P-9-tetrade + 0.0024 1-acylglycerol-3P-arach + 0.0208 1-acylglycerol-3P-cis-vac + 0.0013 1-acylglycerol-3P-dihomo-gamma + 0.0001 1-acylglycerol-3P-docosa + 0.0001 1-acylglycerol-3P-eico + 0.0048 1-acylglycerol-3P-gamma-lin + 0.0001 1-acylglycerol-3P-heneico + 0.0001 1-acylglycerol-3P-heptade + 0.0001 1-acylglycerol-3P-hexacosa + 0.0001 1-acylglycerol-3P-hexecose + 0.0001 1-acylglycerol-3P-laur + 0.0741 1-acylglycerol-3P-lin + 0.0037 1-acylglycerol-3P-linolen + 0.0096 1-acylglycerol-3P-myrist + 0.0001 1-acylglycerol-3P-nanode + 0.122 1-acylglycerol-3P-ol + 0.64 1-acylglycerol-3P-palm + 0.0001 1-acylglycerol-3P-palmn + 0.0001 1-acylglycerol-3P-pentade + 0.082 1-acylglycerol-3P-stea + 0.0001 1-acylglycerol-3P-tetraco + 0.0001 1-acylglycerol-3P-trico + 0.0001 1-acylglycerol-3P-tridec => 1-acylglycerol-3P-LD-TG1 pool (liver tissue) | cytosol | - | - | 16137923
1-acylglycerol-3P-LD-PC pool (liver tissue) formation | 0.0005 1-acylglycerol-3P-10,13,16,19-doco + 0.0005 1-acylglycerol-3P-10,13,16-docosa + 0.0005 1-acylglycerol-3P-10-heptade + 0.0005 1-acylglycerol-3P-11,14,17-eico + 0.0005 1-acylglycerol-3P-11,14-eicosa + 0.0005 1-acylglycerol-3P-11-docose + 0.0005 1-acylglycerol-3P-11-eico + 0.0005 1-acylglycerol-3P-12,15,18,21-tetra + 0.0005 1-acylglycerol-3P-13,16,19-doco + 0.0005 1-acylglycerol-3P-13,16-docosa + 0.0005 1-acylglycerol-3P-13-docose + 0.0005 1-acylglycerol-3P-13-eicose + 0.0005 1-acylglycerol-3P-13-octade + 0.0005 1-acylglycerol-3P-15-tetra + 0.0252 1-acylglycerol-3P-4,7,10,13,16,19-doco + 0.0039 1-acylglycerol-3P-4,7,10,13,16-docosa + 0.0109 1-acylglycerol-3P-5,8,11,14,17-eico + 0.0005 1-acylglycerol-3P-5,8,11-eico + 0.0005 1-acylglycerol-3P-5-tetrade + 0.0005 1-acylglycerol-3P-6,9,12,15,18,21-tetra + 0.0005 1-acylglycerol-3P-6,9,12,15,18-tetraco + 0.0026 1-acylglycerol-3P-6,9,12,15-octa + 0.0005 1-acylglycerol-3P-6,9-octa + 0.0056 1-acylglycerol-3P-7,10,13,16,19-docosa + 0.0011 1-acylglycerol-3P-7,10,13,16-docosa + 0.0105 1-acylglycerol-3P-7-hexade + 0.0005 1-acylglycerol-3P-7-octade + 0.0005 1-acylglycerol-3P-7-tetrade + 0.0178 1-acylglycerol-3P-8,11,14,17-eico + 0.0005 1-acylglycerol-3P-8,11-eico + 0.0005 1-acylglycerol-3P-9,12,15,18,21-tetra + 0.0005 1-acylglycerol-3P-9,12,15,18-tetraco + 0.0005 1-acylglycerol-3P-9-eicose + 0.0005 1-acylglycerol-3P-9-heptade + 0.0005 1-acylglycerol-3P-9-octade + 0.0005 1-acylglycerol-3P-9-tetrade + 0.0709 1-acylglycerol-3P-arach + 0.0271 1-acylglycerol-3P-cis-vac + 0.0228 1-acylglycerol-3P-dihomo-gamma + 0.0005 1-acylglycerol-3P-docosa + 0.0005 1-acylglycerol-3P-eico + 0.0036 1-acylglycerol-3P-gamma-lin + 0.0005 1-acylglycerol-3P-heneico + 0.0005 1-acylglycerol-3P-heptade + 0.0005 1-acylglycerol-3P-hexacosa + 0.0005 1-acylglycerol-3P-hexecose + 0.0005 1-acylglycerol-3P-laur + 0.2479 1-acylglycerol-3P-lin + 0.0047 1-acylglycerol-3P-linolen + 0.0054 1-acylglycerol-3P-myrist + 0.0005 1-acylglycerol-3P-nanode + 0.1143 1-acylglycerol-3P-ol + 0.2781 1-acylglycerol-3P-palm + 0.0005 1-acylglycerol-3P-palmn + 0.0005 1-acylglycerol-3P-pentade + 0.1271 1-acylglycerol-3P-stea + 0.0005 1-acylglycerol-3P-tetraco + 0.0005 1-acylglycerol-3P-trico + 0.0005 1-acylglycerol-3P-tridec => 1-acylglycerol-3P-LD-PC pool (liver tissue) | cytosol | - | - | 16137924
1-acylglycerol-3P-LD-PE pool (liver tissue) formation | 0.0005 1-acylglycerol-3P-10,13,16,19-doco + 0.0005 1-acylglycerol-3P-10,13,16-docosa + 0.0005 1-acylglycerol-3P-10-heptade + 0.0005 1-acylglycerol-3P-11,14,17-eico + 0.0005 1-acylglycerol-3P-11,14-eicosa + 0.0005 1-acylglycerol-3P-11-docose + 0.0005 1-acylglycerol-3P-11-eico + 0.0005 1-acylglycerol-3P-12,15,18,21-tetra + 0.0005 1-acylglycerol-3P-13,16,19-doco + 0.0005 1-acylglycerol-3P-13,16-docosa + 0.0005 1-acylglycerol-3P-13-docose + 0.0005 1-acylglycerol-3P-13-eicose + 0.0005 1-acylglycerol-3P-13-octade + 0.0005 1-acylglycerol-3P-15-tetra + 0.0459 1-acylglycerol-3P-4,7,10,13,16,19-doco + 0.0052 1-acylglycerol-3P-4,7,10,13,16-docosa + 0.0221 1-acylglycerol-3P-5,8,11,14,17-eico + 0.0005 1-acylglycerol-3P-5,8,11-eico + 0.0005 1-acylglycerol-3P-5-tetrade + 0.0005 1-acylglycerol-3P-6,9,12,15,18,21-tetra + 0.0005 1-acylglycerol-3P-6,9,12,15,18-tetraco + 0.0025 1-acylglycerol-3P-6,9,12,15-octa + 0.0005 1-acylglycerol-3P-6,9-octa + 0.0067 1-acylglycerol-3P-7,10,13,16,19-docosa + 0.0007 1-acylglycerol-3P-7,10,13,16-docosa + 0.0327 1-acylglycerol-3P-7-hexade + 0.0005 1-acylglycerol-3P-7-octade + 0.0005 1-acylglycerol-3P-7-tetrade + 0.0163 1-acylglycerol-3P-8,11,14,17-eico + 0.0005 1-acylglycerol-3P-8,11-eico + 0.0005 1-acylglycerol-3P-9,12,15,18,21-tetra + 0.0005 1-acylglycerol-3P-9,12,15,18-tetraco + 0.0005 1-acylglycerol-3P-9-eicose + 0.0005 1-acylglycerol-3P-9-heptade + 0.0005 1-acylglycerol-3P-9-octade + 0.0005 1-acylglycerol-3P-9-tetrade + 0.2125 1-acylglycerol-3P-arach + 0.0285 1-acylglycerol-3P-cis-vac + 0.0411 1-acylglycerol-3P-dihomo-gamma + 0.0005 1-acylglycerol-3P-docosa + 0.0005 1-acylglycerol-3P-eico + 0.0011 1-acylglycerol-3P-gamma-lin + 0.0005 1-acylglycerol-3P-heneico + 0.0005 1-acylglycerol-3P-heptade + 0.0005 1-acylglycerol-3P-hexacosa + 0.0005 1-acylglycerol-3P-hexecose + 0.0005 1-acylglycerol-3P-laur + 0.1312 1-acylglycerol-3P-lin + 0.0166 1-acylglycerol-3P-linolen + 0.0319 1-acylglycerol-3P-myrist + 0.0005 1-acylglycerol-3P-nanode + 0.0619 1-acylglycerol-3P-ol + 0.1243 1-acylglycerol-3P-palm + 0.0005 1-acylglycerol-3P-palmn + 0.0005 1-acylglycerol-3P-pentade + 0.1983 1-acylglycerol-3P-stea + 0.0005 1-acylglycerol-3P-tetraco + 0.0005 1-acylglycerol-3P-trico + 0.0005 1-acylglycerol-3P-tridec => 1-acylglycerol-3P-LD-PE pool (liver tissue) | cytosol | - | - | 16137925

Subsystem: Pool reactions